MapMan bin: Protein homeostasis > ubiquitin-proteasome system > ubiquitin-fold protein conjugation > RUB/NEDD8 conjugation (neddylation) > RUB activating E1 heterodimer > large component ECR1
Species: Tripterygium wilfordii
Database: MapMan bin assignment (PLAZA 5.0)
Identifier: 19.2.2.3.2.1
Parent bin: Protein homeostasis > ubiquitin-proteasome system > ubiquitin-fold protein conjugation > RUB/NEDD8 conjugation (neddylation) > RUB activating E1 heterodimer

Genes assigned to this bin (2):
- TWI09G1150
- TWI73G0956
